S-adenosyl-L-methionine biosynthesis in Meloidogyne hapla

Class: Amino-acid biosynthesis. Proteins placed by automatic annotation (unreviewed entries).

Sub-pathway: S-adenosyl-L-methionine from L-methionine
Step 1 of 1: methionine adenosyltransferase (EC 2.5.1.6). Genes: A0A1I8AX82, A0A1I8BZU8
  L-methionine + ATP + H2O = S-adenosyl-L-methionine + phosphate + diphosphate [RHEA:21080]
